# Hira
Organism: Mus musculus (translated from human by orthology)
Evidence: text mining, prediction, high-throughput screens or automatic expansion of pathway diagrams; not curated as such by hand
Identifier: Q61666
Protein name: Protein HIRA

Text-mined or predicted regulation:
Apex1 (DNA repair nuclease/redox regulator APEX1) induces transcription of Hira [ExTRI; PMID 8593679]
Transcription factors without a cited paper, each regulates transcription of Hira: Atf1, Cebpd, E2f1, E2f5, Irf1, Irf2, Klf1, Mycn, Tbp, Tcf7, Tgif2, Zbtb11, Zfx [ReMap, DoRothEA confidence D]; Bcl3, Bclaf1, Bdp1, Ccnt2, Ep300, Ets1, Fosl1, Gata2, Gtf2b, Hdac2, Hmgn3, Jun, Mafk, Max, Setdb1, Sin3a, Sirt6, Six5, Smarca4, Sp1, Srf, Stat1, Trim28, Zbtb7a [ENCODE-proximal]; E2f4, E2f6, Elk1, Nrf1 [ARACNe-GTEx, ReMap, DoRothEA confidence C]; Egr1, Hnf4a [PAZAR, DoRothEA confidence D]; Gabpa, Mxi1, Myc [ENCODE-proximal, ReMap, DoRothEA confidence D]; Nfe2l2 [HOCOMOCO, JASPAR, ReMap, DoRothEA confidence C]; Tp53, Vdr [IntAct, DoRothEA confidence D]; Znf263 [ARACNe-GTEx, PAZAR, DoRothEA confidence D]